# Amino sugar and nucleotide sugar metabolism - Actinomyces slackii
KEGG pathway asla00520
Organism: Actinomyces slackii (Prokaryotes > Bacteria > Actinomycetota > Actinomyces)
Genes are placed on KEGG's reference pathway by orthology. The organism may not use every step.
Class: Metabolism > Glycan biosynthesis and metabolism

UDP-MurNAc biosynthesis, Fru-6P => UDP-MurNAc (module M00995, complete in this genome)
1) D-Fructose 6-phosphate => D-Glucosamine 6-phosphate. L-Glutamine + D-Fructose 6-phosphate <=> L-Glutamate + D-Glucosamine 6-phosphate (R00768, EC 2.6.1.16). Catalysed by glutamine---fructose-6-phosphate transaminase (isomerizing): glmS (NCTC11923_01082).
2) D-Glucosamine 6-phosphate <=> alpha-D-Glucosamine 1-phosphate. alpha-D-Glucosamine 1-phosphate <=> D-Glucosamine 6-phosphate (R02060, EC 5.4.2.10). Catalysed by phosphoglucosamine mutase: glmM (NCTC11923_01076).
3) alpha-D-Glucosamine 1-phosphate => N-Acetyl-alpha-D-glucosamine 1-phosphate. Acetyl-CoA + alpha-D-Glucosamine 1-phosphate <=> CoA + N-Acetyl-alpha-D-glucosamine 1-phosphate (R05332, EC 2.3.1.157). Catalysed by bifunctional UDP-N-acetylglucosamine pyrophosphorylase / glucosamine-1-phosphate N-acetyltransferase: glmU (NCTC11923_00144).
4) N-Acetyl-alpha-D-glucosamine 1-phosphate => UDP-N-acetyl-alpha-D-glucosamine. UTP + N-Acetyl-alpha-D-glucosamine 1-phosphate <=> Diphosphate + UDP-N-acetyl-alpha-D-glucosamine (R00416, EC 2.7.7.23). Catalysed by bifunctional UDP-N-acetylglucosamine pyrophosphorylase / glucosamine-1-phosphate N-acetyltransferase: glmU.
5) UDP-N-acetyl-alpha-D-glucosamine => UDP-N-acetyl-3-(1-carboxyvinyl)-D-glucosamine. Phosphoenolpyruvate + UDP-N-acetyl-alpha-D-glucosamine <=> UDP-N-acetyl-3-(1-carboxyvinyl)-D-glucosamine + Orthophosphate (R00660, EC 2.5.1.7). Catalysed by UDP-N-acetylglucosamine 1-carboxyvinyltransferase: murA1 (NCTC11923_01547).
6) UDP-N-acetyl-3-(1-carboxyvinyl)-D-glucosamine => UDP-N-acetylmuramate. UDP-N-acetylmuramate + NAD+ <=> UDP-N-acetyl-3-(1-carboxyvinyl)-D-glucosamine + NADH + H+ (R03191, EC 1.3.1.98). Catalysed by UDP-N-acetylmuramate dehydrogenase: murB (NCTC11923_00008). Alternatively: UDP-N-acetylmuramate + NADP+ <=> UDP-N-acetyl-3-(1-carboxyvinyl)-D-glucosamine + NADPH + H+ (R03192, EC 1.3.1.98). Catalysed by UDP-N-acetylmuramate dehydrogenase: murB.

UDP-Glc biosynthesis, Glc => UDP-Glc (module M00549, complete in this genome)
1) alpha-D-Glucose => alpha-D-Glucose 6-phosphate. ATP + alpha-D-Glucose <=> ADP + alpha-D-Glucose 6-phosphate (R01786, EC 2.7.1.2). Catalysed by glucokinase: glkA_1 (NCTC11923_00598), glkA_2 (NCTC11923_01451). Alternatively: Polyphosphate + alpha-D-Glucose <=> Polyphosphate + alpha-D-Glucose 6-phosphate (R02189, EC 2.7.1.63). Catalysed by polyphosphate glucokinase: ppgK_1 (NCTC11923_01071), ppgK_2 (NCTC11923_01833).
2) alpha-D-Glucose 6-phosphate <=> D-Glucose 1-phosphate. D-Glucose 1-phosphate <=> alpha-D-Glucose 6-phosphate (R00959, EC 5.4.2.2). Catalysed by phosphoglucomutase: pgm (NCTC11923_00701).
3) D-Glucose 1-phosphate <=> UDP-glucose. UTP + D-Glucose 1-phosphate <=> Diphosphate + UDP-glucose (R00289, EC 2.7.7.9). Catalysed by UTP--glucose-1-phosphate uridylyltransferase: NCTC11923_01799.

GDP-Man biosynthesis, Fru-6P => GDP-Man (module M01000, complete in this genome)
1) D-Fructose 6-phosphate <=> D-Mannose 6-phosphate. D-Mannose 6-phosphate <=> D-Fructose 6-phosphate (R00772, EC 5.3.1.8). Catalysed by mannose-6-phosphate isomerase: manA (NCTC11923_02528).
2) D-Mannose 6-phosphate <=> D-Mannose 1-phosphate (R01818, EC 5.4.2.8). Catalysed by phosphomannomutase: NCTC11923_01238.
3) D-Mannose 1-phosphate <=> GDP-mannose. GTP + D-Mannose 1-phosphate <=> Diphosphate + GDP-mannose (R00885, EC 2.7.7.13). Catalysed by mannose-1-phosphate guanylyltransferase: manC1 (NCTC11923_01204).

Further reactions
  UDP-glucose => UDP-glucuronate. UDP-glucose + H2O + 2 NAD+ <=> UDP-glucuronate + 2 NADH + 2 H+ (R00286, EC 1.1.1.22). Catalysed by UDPglucose 6-dehydrogenase: ywqF (NCTC11923_01589), tuaD_1 (NCTC11923_02062).
  alpha-D-Galactose => alpha-D-Galactose 1-phosphate. ATP + alpha-D-Galactose <=> ADP + alpha-D-Galactose 1-phosphate (R01092, EC 2.7.1.6). Catalysed by galactokinase: galK (NCTC11923_01200).
  UDP-glucose <=> UDP-alpha-D-galactose (R00291, EC 5.1.3.2). Catalysed by UDP-glucose 4-epimerase: galE (NCTC11923_02586).
  D-Glucosamine 6-phosphate => D-Fructose 6-phosphate. D-Glucosamine 6-phosphate + H2O <=> D-Fructose 6-phosphate + Ammonia (R00765, EC 3.5.99.6). Catalysed by glucosamine-6-phosphate deaminase: nagB (NCTC11923_01456).
  UDP-N-acetyl-alpha-D-glucosamine <=> UDP-N-acetyl-D-mannosamine (R00420, EC 5.1.3.14). Catalysed by UDP-N-acetylglucosamine 2-epimerase (non-hydrolysing): wecB (NCTC11923_02182), mnaA (NCTC11923_02570).
  N-Acetyl-D-mannosamine 6-phosphate <=> N-Acetyl-D-glucosamine 6-phosphate. N-Acetyl-D-glucosamine 6-phosphate <=> N-Acetyl-D-mannosamine 6-phosphate (R02087, EC 5.1.3.9). Catalysed by N-acylglucosamine-6-phosphate 2-epimerase: nanE (NCTC11923_01452).
  N-Acetyl-D-glucosamine 6-phosphate => D-Glucosamine 6-phosphate. N-Acetyl-D-glucosamine 6-phosphate + H2O <=> D-Glucosamine 6-phosphate + Acetate (R02059, EC 3.5.1.25). Catalysed by N-acetylglucosamine-6-phosphate deacetylase: nagA (NCTC11923_01175).
  N-Acetyl-D-glucosamine => N-Acetyl-D-glucosamine 6-phosphate. Protein N(pi)-phospho-L-histidine + N-Acetyl-D-glucosamine <=> Protein histidine + N-Acetyl-D-glucosamine 6-phosphate (R05199, EC 2.7.1.193). Catalysed by sugar PTS system EIIA component: crr (NCTC11923_01425).
  Chitobiose => N-Acetyl-D-glucosamine. Chitobiose + H2O <=> 2 N-Acetyl-D-glucosamine (R00022, EC 3.2.1.52). Catalysed by beta-N-acetylhexosaminidase: nagZ (NCTC11923_00913).
  N-Acetylmuramate => N-Acetylmuramic acid 6-phosphate. N-Acetylmuramate + Protein N(pi)-phospho-L-histidine <=> N-Acetylmuramic acid 6-phosphate + Protein histidine (R08559, EC 2.7.1.192). Catalysed by sugar PTS system EIIA component: crr.
  alpha-D-Glucose 6-phosphate <=> beta-D-Fructose 6-phosphate (R02740, EC 5.3.1.9). Catalysed by glucose-6-phosphate isomerase: pgi (NCTC11923_01834).
  alpha-D-Glucose 6-phosphate <=> D-Fructose 6-phosphate (R13199, EC 5.3.1.9). Catalysed by glucose-6-phosphate isomerase: pgi.
  D-Glucose 1-phosphate <=> ADP-glucose. ATP + D-Glucose 1-phosphate <=> Diphosphate + ADP-glucose (R00948, EC 2.7.7.27). Catalysed by glucose-1-phosphate adenylyltransferase: glgC (NCTC11923_01680).
  D-Glucose 1-phosphate => dTDP-glucose. dTTP + D-Glucose 1-phosphate <=> Diphosphate + dTDP-glucose (R02328, EC 2.7.7.24). Catalysed by glucose-1-phosphate thymidylyltransferase: rmlA (NCTC11923_02529).
  D-Mannose => D-Mannose 6-phosphate. Protein N(pi)-phospho-L-histidine + D-Mannose <=> Protein histidine + D-Mannose 6-phosphate (R02630, EC 2.7.1.191). Catalysed by mannose PTS system EIIA component: levE (NCTC11923_00207), manX (NCTC11923_00208); mannose PTS system EIIC component: manY (NCTC11923_00206); mannose PTS system EIID component: manZ (NCTC11923_00205).
  D-Fructose => D-Fructose 6-phosphate. ATP + D-Fructose <=> ADP + D-Fructose 6-phosphate (R00760, EC 2.7.1.4). Catalysed by fructokinase: iolC_1 (NCTC11923_00085).
  D-Glucose => alpha-D-Glucose 6-phosphate. Protein N(pi)-phospho-L-histidine + D-Glucose <=> Protein histidine + alpha-D-Glucose 6-phosphate (R02738, EC 2.7.1.199). Catalysed by sugar PTS system EIIA component: crr.

Modules complete in this genome
  UDP-Glc biosynthesis, Glc => UDP-Glc (M00549)
  UDP-GlcNAc biosynthesis, prokaryotes, Fru-6P => UDP-GlcNAc (M00909)
  UDP-MurNAc biosynthesis, Fru-6P => UDP-MurNAc (M00995)
  GDP-Man biosynthesis, Fru-6P => GDP-Man (M01000)
